L-threonine biosynthesis in Marinobacter nauticus

Class: Amino-acid biosynthesis. Proteins placed by automatic annotation (unreviewed entries).

Sub-pathway: L-threonine from L-aspartate
Step 1 of 5: aspartate kinase (EC 2.7.2.4). Genes: BEE62_08480 (A0A1M2UXQ5)
  L-aspartate + ATP = 4-phospho-L-aspartate + ADP [RHEA:23776]
Step 2 of 5: aspartate-semialdehyde dehydrogenase (EC 1.2.1.11). Genes: asd (BEE62_10740, A0A1M2UYU8)
  L-aspartate 4-semialdehyde + phosphate + NADP(+) = 4-phospho-L-aspartate + NADPH + H(+) [RHEA:24284]
Step 3 of 5: homoserine dehydrogenase (EC 1.1.1.3). Genes: BEE62_14290 (A0A1M2V0M3)
  L-homoserine + NAD(+) = L-aspartate 4-semialdehyde + NADH + H(+) [RHEA:15757]
Step 5 of 5: threonine synthase (EC 4.2.3.1). Genes: BEE62_14285 (A0A1M2V0M2)
  O-phospho-L-homoserine + H2O = L-threonine + phosphate [RHEA:10840]
